MapMan bin: RNA homeostasis > mRNA degradation > Exosome RNA surveillance complex > EXO9 core complex > component *(RRP40)
Species: Solanum tuberosum
Database: MapMan bin assignment (Mercator4 v7, UniTato)
Identifier: 16.1.4.1.1
Parent bin: RNA homeostasis > mRNA degradation > Exosome RNA surveillance complex > EXO9 core complex

Genes assigned to this bin (2):
- Soltu.DM.06G026590
- Soltu.DM.10G022370
